Phagosome - Tympanuchus pallidicinctus (lesser prairie-chicken)
KEGG pathway tpai04145
Organism: Tympanuchus pallidicinctus (lesser prairie-chicken) (Eukaryotes > Animals > Birds > Galliformes)
The steps and any description are KEGG's general ones. This genome's genes are matched to them by orthology.
Class: Cellular Processes > Transport and catabolism

Phagocytosis is the process of taking in relatively large particles by a cell, and is a central mechanism in the tissue remodeling, inflammation, and defense against infectious agents. A phagosome is formed when the specific receptors on the phagocyte surface recognize ligands on the particle surface. After formation, nascent phagosomes progressively acquire digestive characteristics. This maturation of phagosomes involves regulated interaction with the other membrane organelles, including recycling endosomes, late endosomes and lysosomes. The fusion of phagosomes and lysosomes releases toxic products that kill most bacteria and degrade them into fragments. However, some bacteria have strategies to escape the bactericidal mechanisms associated with phagocytosis and survive within host phagocytes.

Interactions and regulation (reference wiring, genes placed by orthology)
Key: -> activation, -| inhibition, => induced expression, =| repressed expression, --- binding, -+- dissociation, ..> indirect effect, -/- lost interaction, ... state change.
the complex of EEA1 + RAB5A/RAB5B/RAB5C --- PIK3C3

Genes
SYK (128089461): tyrosine-protein kinase SYK isoform X1 [K05855; EC 2.7.10.2]
VAMP3 (128085057): vesicle-associated membrane protein 3 [K13505]
STX12 (128088550): syntaxin-12 isoform X1 [K13813]
STX7 (128089166): syntaxin-7 [K08488]
128075170: actin, cytoplasmic type 5 [K05692]
ACTB (128079246): actin, cytoplasmic 1 [K05692]
ACTG1 (128083066): actin, cytoplasmic 2 [K05692]
DNM3 (128072133): dynamin-3 isoform X1 [K01528; EC 3.6.5.5]
DNM1 (128073972): dynamin-1 isoform X1 [K01528; EC 3.6.5.5]
STX18 (128079949): syntaxin-18 isoform X1 [K08492]
SEC22B (128072649): vesicle-trafficking protein SEC22b [K08517]
128074267: class I histocompatibility antigen, F10 alpha chain isoform X1 [K06751]
128091995: LOW QUALITY PROTEIN: class I histocompatibility antigen, F10 alpha chain-like [K06751]
128091996: LOW QUALITY PROTEIN: class I histocompatibility antigen, F10 alpha chain-like [K06751]
128074272: HLA class II histocompatibility antigen, DM beta chain-like [K06752]
128074273: class II histocompatibility antigen, M alpha chain-like [K06752]
128091986: class II histocompatibility antigen, B-L beta chain-like [K06752]
128091999: class II histocompatibility antigen, B-L beta chain-like [K06752]
128092000: class II histocompatibility antigen, B-L beta chain-like [K06752]
128092001: class II histocompatibility antigen, B-L beta chain-like [K06752]
128092002: class II histocompatibility antigen, B-L beta chain-like [K06752]
PIK3CA (128082424): phosphatidylinositol 4,5-bisphosphate 3-kinase catalytic subunit alpha isoform [K00922; EC 2.7.1.153]
PIK3CB (128082641): phosphatidylinositol 4,5-bisphosphate 3-kinase catalytic subunit beta isoform isoform X1 [K00922; EC 2.7.1.153]
PIK3CD (128084838): phosphatidylinositol 4,5-bisphosphate 3-kinase catalytic subunit delta isoform isoform X1 [K00922; EC 2.7.1.153]
PIK3R3 (128072383): phosphatidylinositol 3-kinase regulatory subunit gamma isoform X1 [K02649]
PIK3R1 (128074427): phosphatidylinositol 3-kinase regulatory subunit alpha isoform X1 [K02649]
PIK3R2 (128088982): phosphatidylinositol 3-kinase regulatory subunit beta [K02649]
GAPVD1 (128074098): GTPase-activating protein and VPS9 domain-containing protein 1 isoform X1 [K27566]
RABGEF1 (128083570): rab5 GDP/GTP exchange factor isoform X1 [K20131]
RAB5A (128085178): ras-related protein Rab-5A [K07887]
RAB5B (128074176): ras-related protein Rab-5B [K07888]
RAB5C (128089071): ras-related protein Rab-5C [K07889]
EEA1 (128073239): early endosome antigen 1 isoform X1 [K12478]
PIK3C3 (128074624): phosphatidylinositol 3-kinase catalytic subunit type 3 isoform X1 [K00914; EC 2.7.1.137]
HGS (128082890): hepatocyte growth factor-regulated tyrosine kinase substrate isoform X1 [K12182]
128071879: V-type proton ATPase catalytic subunit A-like [K02145; EC 7.1.2.2]
ATP6V1A (128090576): V-type proton ATPase catalytic subunit [K02145; EC 7.1.2.2]
ATP6V1B2 (128089948): V-type proton ATPase subunit B, brain isoform [K02147]
ATP6V1C2 (128084211): V-type proton ATPase subunit [K02148]
